Riboflavin biosynthesis in Nostoc minutum NIES-26

Class: Cofactor biosynthesis. Proteins placed by automatic annotation (unreviewed entries).

Sub-pathway: 2-hydroxy-3-oxobutyl phosphate from D-ribulose 5-phosphate
Step 1 of 1: 3,4-dihydroxy-2-butanone-4-phosphate synthase (EC 4.1.99.12); GTP cyclohydrolase II (EC 3.5.4.25). Genes: ribBA (A6770_21495, A0A367R114)
  D-ribulose 5-phosphate = (2S)-2-hydroxy-3-oxobutyl phosphate + formate + H(+) [RHEA:18457]
  GTP + 4 H2O = 2,5-diamino-6-hydroxy-4-(5-phosphoribosylamino)-pyrimidine + formate + 2 phosphate + 3 H(+) [RHEA:23704]

Sub-pathway: 5-amino-6-(D-ribitylamino)uracil from GTP
Step 2 of 4: diaminohydroxyphosphoribosylaminopyrimidine deaminase (EC 3.5.4.26); 5-amino-6-(5-phosphoribosylamino)uracil reductase (EC 1.1.1.193). Genes: A6770_33180 (A0A367Q305)
  2,5-diamino-6-hydroxy-4-(5-phosphoribosylamino)-pyrimidine + H2O + H(+) = 5-amino-6-(5-phospho-D-ribosylamino)uracil + NH4(+) [RHEA:21868]
  5-amino-6-(5-phospho-D-ribitylamino)uracil + NADP(+) = 5-amino-6-(5-phospho-D-ribosylamino)uracil + NADPH + H(+) [RHEA:17845]

Sub-pathway: riboflavin from 2-hydroxy-3-oxobutyl phosphate and 5-amino-6-(D-ribitylamino)uracil
Step 1 of 2: 6,7-dimethyl-8-ribityllumazine synthase (EC 2.5.1.78). Genes: ribH (A6770_04530, A0A367QCX6)
  (2S)-2-hydroxy-3-oxobutyl phosphate + 5-amino-6-(D-ribitylamino)uracil = 6,7-dimethyl-8-(1-D-ribityl)lumazine + phosphate + 2 H2O + H(+) [RHEA:26152]

Not placed at a step:
Other members. Genes: A6770_00735 (A0A367QY64)
